Arginine and proline metabolism in Corynebacterium bouchesdurhonense DSM 100846
Subsystem of AGORA2 Corynebacterium bouchesdurhonense DSM 100846, a genome-scale metabolic model of Corynebacterium bouchesdurhonense DSM 100846, version 2.01. It holds 13 reactions and 15 genes.

reaction | equation | compartment | EC | gene rule | PMID
ACOTA: acetylornithine transaminase | N(2)-acetyl-L-ornithine + 2-Oxoglutarate <=> 2-acetamido-5-oxopentanoate + L-glutamate | cytosol | 2.6.1.11 | BN4252_RS04825 | -
GLU5K: glutamate 5-kinase | ATP + L-glutamate => ADP + L-Glutamate 5-phosphate | cytosol | 2.7.2.11 | BN4252_RS01620 | -
G5SDr: Glutamate-5-semialdehyde dehydrogenase, reversible | L-Glutamate 5-phosphate + proton + Nicotinamide adenine dinucleotide phosphate - reduced <=> L-Glutamate 5-semialdehyde + Nicotinamide adenine dinucleotide phosphate + hydrogenphosphate | cytosol | 1.2.1.41 | BN4252_RS01590 | -
ORNTAC: ornithine transacetylase | N(2)-acetyl-L-ornithine + L-glutamate <=> N-acetyl-L-glutamate(2-) + Ornithine | cytosol | 2.3.1.35 | BN4252_RS04835 | -
ACGK: acetylglutamate kinase | N-acetyl-L-glutamate(2-) + ATP => N-acetyl-L-gamma-glutamyl phosphate(3-) + ADP | cytosol | 2.7.2.8 | BN4252_RS04830 | -
AMID: amidase | 4-Guanidinobutanamide + Water => 4-Guanidinobutanoate + Ammonium | cytosol | 3.5.1.4 | BN4252_RS06240 | -
AMID2: amidase | Water + 2-Phenylacetamide => Ammonium + phenylacetate | cytosol | 3.5.1.4 | BN4252_RS06240 | -
AMID4: amidase | Acetamide + Water => Acetate + Ammonium | cytosol | 3.5.1.4 | BN4252_RS06240 | -
AMID5: amidase | Acrylamide + Water => acrylate + Ammonium | cytosol | 3.5.1.4 | BN4252_RS06240 | -
CBMK: Carbamate kinase | ATP + Carbon dioxide + Ammonium => ADP + Carbamoyl phosphate + 2 proton | cytosol | - | BN4252_RS01080 | -
P5CRyr: L-ProlineNADP+ 5-oxidoreductase | Nicotinamide adenine dinucleotide phosphate + L-proline <=> 1-Pyrroline-5-carboxylate + 2 proton + Nicotinamide adenine dinucleotide phosphate - reduced | cytosol | 1.5.1.2 | BN4252_RS08255 | -
PRO1x: L-ProlineNAD+ 5-Oxidoreductase | Nicotinamide adenine dinucleotide + L-proline => 1-Pyrroline-5-carboxylate + 2 proton + Nicotinamide adenine dinucleotide - reduced | cytosol | 1.5.1.2, 1.5.99.8 | BN4252_RS08255 | -
UREA: urease | Water + 2 proton + Urea => Carbon dioxide + 2 Ammonium | cytosol | 3.5.1.5 | (BN4252_RS09760 and BN4252_RS09755 and BN4252_RS09750) or (BN4252_RS09780 and BN4252_RS09775 and BN4252_RS09765 and BN4252_RS09770) | -

Genes: BN4252_RS04830, BN4252_RS04825, BN4252_RS06240, BN4252_RS01080, BN4252_RS01590, BN4252_RS01620, BN4252_RS04835, BN4252_RS08255, BN4252_RS09760, BN4252_RS09755, BN4252_RS09750, BN4252_RS09780, BN4252_RS09775, BN4252_RS09765, BN4252_RS09770